Organism: Candidatus Pantoea soli. Proteins placed by automatic annotation (unreviewed entries).

Sub-pathway: L-tryptophan from chorismate
Step 1 of 5: anthranilate synthase (EC 4.1.3.27). Genes: D8B20_09190 (A0A518XCZ8)
  chorismate + L-glutamine = anthranilate + pyruvate + L-glutamate + H(+) [RHEA:21732]
Step 2 of 5: anthranilate phosphoribosyltransferase (EC 2.4.2.18). Genes: trpD (D8B20_09200, A0A518XCZ0)
  N-(5-phospho-beta-D-ribosyl)anthranilate + diphosphate = 5-phospho-alpha-D-ribose 1-diphosphate + anthranilate [RHEA:11768]
Step 4 of 5: indole-3-glycerol-phosphate synthase (EC 4.1.1.48); phosphoribosylanthranilate isomerase (EC 5.3.1.24). Genes: trpF (D8B20_09205, A0A518XCY0)
  1-(2-carboxyphenylamino)-1-deoxy-D-ribulose 5-phosphate + H(+) = (1S,2R)-1-C-(indol-3-yl)glycerol 3-phosphate + CO2 + H2O [RHEA:23476]
  N-(5-phospho-beta-D-ribosyl)anthranilate = 1-(2-carboxyphenylamino)-1-deoxy-D-ribulose 5-phosphate [RHEA:21540]
Step 5 of 5: tryptophan synthase (EC 4.2.1.20). Genes: trpB (D8B20_09210, A0A518XCX5), trpA (D8B20_09215, A0A518XCX6)
  (1S,2R)-1-C-(indol-3-yl)glycerol 3-phosphate + L-serine = D-glyceraldehyde 3-phosphate + L-tryptophan + H2O [RHEA:10532]

Pathway: L-tryptophan biosynthesis (amino-acid biosynthesis) in Candidatus Pantoea soli.
